Tryptophan metabolism in Gordonia sp. KTR9
Subsystem of Path2Models BMID000000142228, a genome-scale metabolic model of Gordonia sp. KTR9. It holds 6 reactions and 39 genes.
The model assigns no subsystems; reactions are grouped by the KEGG pathway of their KEGG reaction, so a group may be only a fragment of its pathway. Arrows are two-way because the pipeline did not curate directions.

reaction | equation | compartment | EC | gene rule | PMID
MNXR2899_i: (S)-3-Hydroxybutanoyl-CoA:NAD+ oxidoreductase | H(+) + NADH(2-) + acetoacetyl-CoA(4-) <-> (S)-3-hydroxybutanoyl-CoA(4-) + NAD(+) | intracellular | 1.1.1.157, 1.1.1.211, 1.1.1.35 | KTR9_4411 or KTR9_0649 or KTR9_0783 or KTR9_4001 | -
MNXR1863_i: (S)-3-Hydroxybutanoyl-CoA hydro-lyase | H2O + crotonoyl-CoA(4-) <-> (S)-3-hydroxybutanoyl-CoA(4-) | intracellular | 4.2.1.-, 4.2.1.116, 4.2.1.17, 4.2.1.55 | KTR9_0175 or KTR9_0809 or KTR9_0830 or KTR9_1186 or KTR9_1444 or KTR9_1448 or KTR9_2355 or KTR9_2617 or KTR9_2789 or KTR9_3312 or KTR9_3893 or KTR9_3913 or KTR9_4097 or KTR9_4098 or KTR9_4352 or KTR9_4411 | -
MNXR341_i: Acetyl-CoA:acetyl-CoA C-acetyltransferase | CoA + acetoacetyl-CoA(4-) <-> 2 acetyl-CoA(4-) | intracellular | 2.3.1.16, 2.3.1.9 | KTR9_0566 or KTR9_1441 or KTR9_1543 or KTR9_1591 or KTR9_1885 or KTR9_2811 or KTR9_2852 or KTR9_3400 or KTR9_3898 or KTR9_3903 or KTR9_3922 or KTR9_4095 or KTR9_4297 or KTR9_4356 or KTR9_4412 | -
MNXR58248_i: Glutaryl-CoA:(acceptor) 2,3-oxidoreductase (decarboxylating) | CO(2) + crotonoyl-CoA(4-) + a reduced electron-transfer flavoprotein <-> Electron-transferring flavoprotein + glutaryl-CoA(5-) | intracellular | 1.3.8.6, 1.3.99.7 | KTR9_4132 | -
MNXR46091_i: R02670 | 2 H(+) + 2 hydrogen peroxide + 2 superoxide + Cinnavalininate <-> 2 3-hydroxyanthranilate + 4 dioxygen | intracellular | 1.11.1.21, 1.11.1.6 | KTR9_4576 or KTR9_2601 or KTR9_4051 | -
MNXR55042_i: Indole-3-acetamide amidohydrolase | H2O + indole-3-acetamide <-> NH4(+) + indole-3-acetate | intracellular | 3.5.1.4 | KTR9_0589 | -